Organism: Sphingomonas oligophenolica. Proteins placed by automatic annotation (unreviewed entries).

Sub-pathway: 5-aminolevulinate from glycine
Step 1 of 1: 5-aminolevulinate synthase (EC 2.3.1.37). Genes: hemA (EAH84_01250, A0A502CRK6)
  succinyl-CoA + glycine + H(+) = 5-aminolevulinate + CO2 + CoA [RHEA:12921]

Sub-pathway: coproporphyrinogen-III from 5-aminolevulinate
Step 1 of 4: porphobilinogen synthase (EC 4.2.1.24). Genes: hemB (EAH84_13990, A0A502C6E2)
  2 5-aminolevulinate = porphobilinogen + 2 H2O + H(+) [RHEA:24064]
Step 2 of 4: hydroxymethylbilane synthase (EC 2.5.1.61). Genes: hemC (EAH84_12320, A0A502CA20)
  4 porphobilinogen + H2O = hydroxymethylbilane + 4 NH4(+) [RHEA:13185]
Step 4 of 4: uroporphyrinogen decarboxylase (EC 4.1.1.37). Genes: hemE (EAH84_02090, A0A502CTB7)
  uroporphyrinogen III + 4 H(+) = coproporphyrinogen III + 4 CO2 [RHEA:19865]

Sub-pathway: protoporphyrin-IX from protoporphyrinogen-IX
Step 1 of 1. Genes: EAH84_02095 (A0A502CSE8)
  protoporphyrinogen IX + 3 A = protoporphyrin IX + 3 AH2 [RHEA:62000]

Pathway: protoporphyrin-IX biosynthesis (porphyrin-containing compound metabolism) in Sphingomonas oligophenolica.
